Methane metabolism in Cryptococcus gattii serotype B (strain WM276 / ATCC MYA-4071)
Subsystem of Path2Models BMID000000142614, a genome-scale metabolic model of Cryptococcus gattii serotype B (strain WM276 / ATCC MYA-4071). It holds 23 reactions and 31 genes.
The model assigns no subsystems; reactions are grouped by the KEGG pathway of their KEGG reaction, so a group may be only a fragment of its pathway. Arrows are two-way because the pipeline did not curate directions.

- D-fructofuranose 1,6-bisphosphate(4-) <-> D-glyceraldehyde 3-phosphate + glycerone phosphate in the intracellular. D-fructose-1,6-bisphosphate D-glyceraldehyde-3-phosphate-lyase (glycerone-phosphate-forming) (EC 4.1.2.13), encoded by CGB_B9420C or CGB_C2690W.
- H(+) + ADP + glycerone phosphate <-> ATP + glycerone in the intracellular. ATP:glycerone phosphotransferase (EC 2.7.1.29), encoded by CGB_A9430C or CGB_C6280C.
- H(+) + D-fructofuranose 1,6-bisphosphate(4-) + ADP <-> ATP + beta-D-fructofuranose 6-phosphate(2-) in the intracellular. ATP:D-fructose-6-phosphate 1-phosphotransferase (EC 2.7.1.11), encoded by CGB_D8480C or CGB_B0490C.
- H2O + D-fructofuranose 1,6-bisphosphate(4-) <-> beta-D-fructofuranose 6-phosphate(2-) + phosphate in the intracellular. D-Fructose-1,6-bisphosphate 1-phosphohydrolase (EC 3.1.3.11), encoded by CGB_B0490C or CGB_D8480C.
- diphosphate(3-) + AMP + acetyl-CoA(4-) <-> CoA + acetate + ATP in the intracellular. Acetate:CoA ligase (AMP-forming) (EC 6.2.1.1), encoded by CGB_A9150C.
- acetyl phosphate(2-) + ADP <-> acetate + ATP in the intracellular. ATP:acetate phosphotransferase (EC 2.7.2.1, 2.7.2.15), encoded by CGB_N2330W.
- H(+) + NADH(2-) + oxaloacetate <-> NAD(+) + (S)-malate in the intracellular. (S)-malate:NAD+ oxidoreductase (EC 1.1.1.299, 1.1.1.37, 1.1.1.38), encoded by CGB_G1590C or CGB_G2280C.
- H(+) + NADH(2-) + 3-phospho-hydroxypyruvate <-> 3-phospho-D-glycerate + NAD(+) in the intracellular. 3-Phospho-D-glycerate:NAD+ 2-oxidoreductase (EC 1.1.1.95), encoded by CGB_A8620C.
- 3-phospho-D-glycerate <-> 2-phospho-D-glycerate in the intracellular. 2-Phospho-D-glycerate 2,3-phosphomutase (EC 5.4.2.1, 5.4.2.4), encoded by CGB_F5470C or CGB_K4230W.
- H2O + phosphoenolpyruvate <-> 2-phospho-D-glycerate in the intracellular. 2-phospho-D-glycerate hydro-lyase (phosphoenolpyruvate-forming) (EC 4.2.1.11), encoded by CGB_D9780C or CGB_N0010W.
- H(+) + NADH(2-) + 3-hydroxypyruvate <-> D-glycerate + NAD(+) in the intracellular. D-Glycerate:NAD+ 2-oxidoreductase (EC 1.1.1.26, 1.1.1.29, 1.1.1.79, 1.1.1.81), encoded by CGB_C4210C.
- H(+) + NADH(2-) + S-formylglutathionate(1-) <-> S-(hydroxymethyl)glutathione(1-) + NAD(+) in the intracellular. S-(hydroxymethyl)glutathione dehydrogenase (EC 1.-.-.-, 1.1.1.284), encoded by CGB_M2320C.
- H(+) + NADH(2-) + formaldehyde <-> methanol + NAD(+) in the intracellular. methanol:NAD+ oxidoreductase (EC 1.1.1.244), encoded by CGB_D0440W or CGB_D0720W or CGB_J0620W.
- hydrogen peroxide + formaldehyde <-> methanol + dioxygen in the intracellular. Methanol:oxygen oxidereductase (EC 1.1.3.13), encoded by CGB_D0440W or CGB_D0720W or CGB_J0620W.
- 2 H(+) + 2 ferrocytochrome c + formaldehyde <-> methanol + 2 ferricytochrome c in the intracellular. methanol:ferricytochrome-c oxidoreductase (EC 1.1.2.7), encoded by CGB_D0440W or CGB_D0720W or CGB_J0620W.
- 2-oxoglutarate + O-phospho-L-serine <-> 3-phospho-hydroxypyruvate + L-glutamate in the intracellular. 3-Phosphoserine:2-oxoglutarate aminotransferase (EC 2.6.1.52), encoded by CGB_L0380W.
- H2O + S-formylglutathionate(1-) <-> H(+) + formate + glutathione in the intracellular. S-Formylglutathione hydrolase (EC 3.1.2.12), encoded by CGB_M2340W.
- H(+) + oxaloacetate + phosphate <-> CO(2) + H2O + phosphoenolpyruvate in the intracellular. phosphate:oxaloacetate carboxy-lyase (adding phosphate;phosphoenolpyruvate-forming) (EC 4.1.1.31), encoded by CGB_H4450C.
- H(+) + CO(2) + reduced ferredoxin + acetyl-CoA(4-) <-> CoA + oxidized ferredoxin + pyruvate in the intracellular. pyruvate:ferredoxin 2-oxidoreductase (CoA-acetylating) (EC 1.2.7.-, 1.2.7.1), encoded by CGB_D1420W or CGB_D4870W or CGB_F0390C or CGB_I0650W.
- H2O + pyruvate + ATP <-> 2 H(+) + AMP + phosphoenolpyruvate + phosphate in the intracellular. ATP:pyruvate,water phosphotransferase (EC 2.7.9.2), encoded by CGB_C4530W.
- L-serine + glyoxylate <-> glycine + 3-hydroxypyruvate in the intracellular. L-Serine:glyoxylate aminotransferase (EC 2.6.1.45), encoded by CGB_D1540C or CGB_D9390C.
- (6R)-5,10-methylenetetrahydrofolate + H2O + glycine <-> L-serine + (6S)-5,6,7,8-tetrahydrofolate in the intracellular. 5,10-Methylenetetrahydrofolate:glycine hydroxymethyltransferase (EC 2.1.2.1), encoded by CGB_D9390C or CGB_C6460C.
- H2O + glycine + 5,10-methylenetetrahydromethanopterin(3-) <-> L-serine + 5,6,7,8-tetrahydromethanopterin(3-) in the intracellular. 5,10-methylenetetrahydromethanopterin:glycine hydroxymethyltransferase (EC 2.1.2.-, 2.1.2.1), encoded by CGB_D9390C.

Genes: CGB_B9420C, CGB_C2690W, CGB_D9780C, CGB_N0010W, CGB_F5470C, CGB_K4230W, CGB_D8480C, CGB_B0490C, CGB_A9150C, CGB_G1590C, CGB_G2280C, CGB_D1540C, CGB_D9390C, CGB_A8620C, CGB_L0380W, CGB_C6460C, CGB_C4210C, CGB_N2330W, CGB_A9430C, CGB_C6280C, CGB_M2340W, CGB_M2320C, CGB_D0440W, CGB_D0720W, CGB_J0620W, CGB_D1420W, CGB_D4870W, CGB_F0390C, CGB_I0650W, CGB_H4450C, CGB_C4530W